Isopentenyl diphosphate biosynthesis via DXP pathway in Campylobacter blaseri

Class: Isoprenoid biosynthesis. Proteins placed by automatic annotation (unreviewed entries).

Sub-pathway: isopentenyl diphosphate from 1-deoxy-D-xylulose 5-phosphate
Step 1 of 6: 1-deoxy-D-xylulose-5-phosphate reductoisomerase (EC 1.1.1.267). Genes: dxr (CQ405_01255, A0A2P8R3W6)
  2-C-methyl-D-erythritol 4-phosphate + NADP(+) = 1-deoxy-D-xylulose 5-phosphate + NADPH + H(+) [RHEA:13717]
Step 4 of 6: 2-C-methyl-D-erythritol 2,4-cyclodiphosphate synthase (EC 4.6.1.12); 2-C-methyl-D-erythritol 4-phosphate cytidylyltransferase (EC 2.7.7.60). Genes: ispDF (CQ405_07950, A0A2P8QZ58)
  4-CDP-2-C-methyl-D-erythritol 2-phosphate = 2-C-methyl-D-erythritol 2,4-cyclic diphosphate + CMP [RHEA:23864]
  2-C-methyl-D-erythritol 4-phosphate + CTP + H(+) = 4-CDP-2-C-methyl-D-erythritol + diphosphate [RHEA:13429]
Step 5 of 6: (E)-4-hydroxy-3-methylbut-2-enyl-diphosphate synthase (flavodoxin) (EC 1.17.7.3). Genes: ispG (CQ405_06400, A0A2P8QZS8)
  (2E)-4-hydroxy-3-methylbut-2-enyl diphosphate + oxidized [flavodoxin] + H2O + 2 H(+) = 2-C-methyl-D-erythritol 2,4-cyclic diphosphate + reduced [flavodoxin] [RHEA:43604]
Step 6 of 6: 4-hydroxy-3-methylbut-2-enyl diphosphate reductase (EC 1.17.7.4). Genes: ispH (CQ405_05035, A0A2P8R0B0)
  dimethylallyl diphosphate + 2 oxidized [2Fe-2S]-[ferredoxin] + H2O = (2E)-4-hydroxy-3-methylbut-2-enyl diphosphate + 2 reduced [2Fe-2S]-[ferredoxin] + 2 H(+) [RHEA:24825]
  isopentenyl diphosphate + 2 oxidized [2Fe-2S]-[ferredoxin] + H2O = (2E)-4-hydroxy-3-methylbut-2-enyl diphosphate + 2 reduced [2Fe-2S]-[ferredoxin] + 2 H(+) [RHEA:24488]
